Glycogen biosynthesis in Mycobacterium kyorinense

Class: Glycan biosynthesis. Proteins placed by automatic annotation (unreviewed entries).

Member: glucose-1-phosphate adenylyltransferase (EC 2.7.7.27). Genes: glgC (AWC14_12600, A0A1X1XJU6)
  alpha-D-glucose 1-phosphate + ATP + H(+) = ADP-alpha-D-glucose + diphosphate [RHEA:12120]
Member: maltokinase (EC 2.7.1.175). Genes: AWC14_21015 (A0A1X1YFW5)
  D-maltose + ATP = alpha-maltose 1-phosphate + ADP + H(+) [RHEA:31915]
Member: starch synthase (maltosyl-transferring) (EC 2.4.99.16). Genes: glgE (AWC14_20430, A0A1X1YGL6)
  alpha-maltose 1-phosphate + [(1->4)-alpha-D-glucosyl](n) = [(1->4)-alpha-D-glucosyl](n+2) + phosphate [RHEA:42692]
Other members. Genes: glgB (AWC14_20425, A0A1X1YGK2)
